One subsystem of EMBL GEMs Micromonospora nigra DSM 43818, a genome-scale metabolic model of Micromonospora nigra DSM 43818: 63 reactions and 57 genes.
The model file names no subsystems; reactions are grouped by the subsystem or pathway that their identifiers have in BiGG, VMH, KEGG or MetaCyc, so a group may be only a fragment of its pathway.

1. 2 Phosphoglycolate transport inout via proton symport
   H+ [extracellular space] + 2-Phosphoglycolate [extracellular space] <=> 2-Phosphoglycolate [cytosol] + H+ [cytosol]

2. 5 Methylthio D ribose transport inout via proton symport
   5-Methylthio-D-ribose [extracellular space] + H+ [extracellular space] <=> 5-Methylthio-D-ribose [cytosol] + H+ [cytosol]

3. ACYSBMNt
   Acetyl-cystine-bimane [cytosol] <=> Acetyl-cystine-bimane [extracellular space]

4. L-arabinose transport via ABC system, EC 3.6.3.17
   ATP [cytosol] + H2O [cytosol] + L-Arabinose [extracellular space] => ADP [cytosol] + L-Arabinose [cytosol] + H+ [cytosol] + Phosphate [cytosol]
   Genes: WP_091087781.1 or (WP_091084742.1 and WP_091085782.1 and WP_091086370.1)

5. L-arabinose transport via proton symport
   L-Arabinose [extracellular space] + H+ [extracellular space] <=> L-Arabinose [cytosol] + H+ [cytosol]
   Genes: WP_091079518.1 or WP_091089725.1

6. Arbutin transport via PEPPyr PTS
   Phosphoenolpyruvate [cytosol] + Arbutin [extracellular space] => Arbutin 6-phosphate [cytosol] + Pyruvate [cytosol]

7. BMNt
   Bimane [cytosol] <=> Bimane [extracellular space]

8. Butanesulfonate transport via ABC system
   ATP [cytosol] + H2O [cytosol] + Butanesulfonate [extracellular space] => ADP [cytosol] + H+ [cytosol] + Phosphate [cytosol] + Butanesulfonate [cytosol]

9. Cadmium transport out via ABC system, EC 3.6.3.46
   ATP [cytosol] + Cadmium [cytosol] + H2O [cytosol] => ADP [cytosol] + H+ [cytosol] + Phosphate [cytosol] + Cadmium [extracellular space]
   Genes: WP_091085892.1

10. Oligo-cellulose (6) transport via ABC system
   ATP [cytosol] + H2O [cytosol] + Cellulose (n=6 repeating units) [extracellular space] => ADP [cytosol] + H+ [cytosol] + Phosphate [cytosol] + Cellulose (n=6 repeating units) [cytosol]

11. Choline transport via ABC system
   ATP [cytosol] + H2O [cytosol] + Choline [extracellular space] => ADP [cytosol] + Choline [cytosol] + H+ [cytosol] + Phosphate [cytosol]
   Genes: WP_091080194.1 and WP_091080198.1 and WP_091080201.1 and WP_091090444.1

12. Chloride transport via proton antiport (2:1) (periplasm)
   H+ [cytosol] + 2 Chloride [extracellular space] <=> 2 Chloride [cytosol] + H+ [extracellular space]

13. Cobalt (Co+2) transport via diffusion (extracellular to cytoplasm)
   Co2+ [cytosol] <=> Co2+ [extracellular space]
   Genes: WP_091081002.1

14. Diacetyl transport out via proton antiport
   H+ [extracellular space] + Diacetyl [cytosol] => H+ [cytosol] + Diacetyl [extracellular space]

15. Dodecanoate transport via proton symport
   Dodecanoate (n-C12:0) [periplasm] + H+ [periplasm] => Dodecanoate (n-C12:0) [cytosol] + H+ [cytosol]
   Genes: WP_091075187.1

16. Iron (II) transport via ABC system
   ATP [cytosol] + H2O [cytosol] + Fe2+ [extracellular space] => ADP [cytosol] + Fe2+ [cytosol] + H+ [cytosol] + Phosphate [cytosol]
   Genes: (WP_091075616.1 and WP_091076530.1) or (WP_091085579.1 and WP_091085583.1 and WP_091091242.1)

17. Iron (III) transport via ABC system, EC 3.6.3.30
   ATP [cytosol] + H2O [cytosol] + Fe3+ [extracellular space] => ADP [cytosol] + Fe3+ [cytosol] + H+ [cytosol] + Phosphate [cytosol]
   Genes: (WP_091075616.1 and WP_091076530.1) or (WP_091074864.1 and WP_091074867.1 and WP_091074868.1) or (WP_091074864.1 and WP_091074868.1 and WP_091075006.1) or (WP_091074867.1 and WP_091074868.1 and WP_091075004.1) or (WP_091074868.1 and WP_091075004.1 and WP_091075006.1)

18. D-galactonate transport via proton symport, reversible
   D-Galactonate [extracellular space] + H+ [extracellular space] <=> D-Galactonate [cytosol] + H+ [cytosol]

19. D galactose transport in via proton symport
   D-Galactose [extracellular space] + H+ [extracellular space] => D-Galactose [cytosol] + H+ [cytosol]
   Genes: WP_091089725.1

20. D-gluconate transport via proton symport, reversible
   D-Gluconate [extracellular space] + H+ [extracellular space] <=> D-Gluconate [cytosol] + H+ [cytosol]

21. L-glutamine transport via ABC system, EC 3.6.3.21
   ATP [cytosol] + H2O [cytosol] + L-Glutamine [extracellular space] => ADP [cytosol] + L-Glutamine [cytosol] + H+ [cytosol] + Phosphate [cytosol]
   Genes: WP_091085489.1 and WP_091085492.1 and WP_091085496.1 and WP_091085499.1

22. L-glutamate transport via ABC system, EC 3.6.3.21
   ATP [cytosol] + H2O [cytosol] + L-Glutamate [extracellular space] => ADP [cytosol] + L-Glutamate [cytosol] + H+ [cytosol] + Phosphate [cytosol]
   Genes: WP_091082315.1 and WP_091082318.1

23. Glucan transport via ATP transporter
   ATP [cytosol] + H2O [cytosol] + Beta-1,3/1,4-glucan (Barley, n=6, Glc beta1->3,4 Glc) [extracellular space] => ADP [cytosol] + H+ [cytosol] + Phosphate [cytosol] + Beta-1,3/1,4-glucan (Barley, n=6, Glc beta1->3,4 Glc) [cytosol]

24. Glucan transport via ATP transporter
   ATP [cytosol] + H2O [cytosol] + Beta-1,3/1,4-glucan (Barley, n=4, Glc beta1->3,4 Glc) [extracellular space] => ADP [cytosol] + H+ [cytosol] + Phosphate [cytosol] + Beta-1,3/1,4-glucan (Barley, n=4, Glc beta1->3,4 Glc) [cytosol]

25. Glycine betaine transport via ABC system
   ATP [cytosol] + H2O [cytosol] + Glycine betaine [extracellular space] => ADP [cytosol] + Glycine betaine [cytosol] + H+ [cytosol] + Phosphate [cytosol]
   Genes: WP_091080194.1 and WP_091080198.1 and WP_091080201.1 and WP_091090444.1

26. Glycine betaine transport via proton symport, reversible
   Glycine betaine [extracellular space] + H+ [extracellular space] <=> Glycine betaine [cytosol] + H+ [cytosol]

27. Hexanesulfonate transport via ABC system
   ATP [cytosol] + H2O [cytosol] + Hexanesulfonate [extracellular space] => ADP [cytosol] + H+ [cytosol] + Phosphate [cytosol] + Hexanesulfonate [cytosol]

28. Hydroquinone transport inout via proton symport
   H+ [extracellular space] + Hydroquinone [extracellular space] <=> H+ [cytosol] + Hydroquinone [cytosol]

29. Inositol transport in via proton symport
   H+ [extracellular space] + Myo-Inositol [extracellular space] <=> H+ [cytosol] + Myo-Inositol [cytosol]

30. Lactose transport via ABC system (import)
   ATP [cytosol] + H2O [cytosol] + Lactose [extracellular space] => ADP [cytosol] + H+ [cytosol] + Lactose [cytosol] + Phosphate [cytosol]
   Genes: WP_091088369.1 and WP_091088374.1 and WP_091088377.1

31. L-leucine transport in via sodium symport
   L-Leucine [periplasm] + Sodium [periplasm] <=> L-Leucine [cytosol] + Sodium [cytosol]

32. Laminoribiose transport via ABC-transporter
   ATP [cytosol] + H2O [cytosol] + Laminaribiose [extracellular space] => ADP [cytosol] + H+ [cytosol] + Phosphate [cytosol] + Laminaribiose [cytosol]

33. L lysine transport out via proton antiport reversible
   L-Lysine [cytosol] + H+ [extracellular space] => H+ [cytosol] + L-Lysine [extracellular space]
   Genes: WP_091085456.1 or WP_091089324.1

34. Maltose transport via ABC system, EC 3.6.3.19
   ATP [cytosol] + H2O [cytosol] + Maltose [extracellular space] => ADP [cytosol] + H+ [cytosol] + Maltose [cytosol] + Phosphate [cytosol]
   Genes: WP_091074932.1 and WP_091085866.1 and WP_091085939.1

35. MALTHPabc
   ATP [cytosol] + H2O [cytosol] + Maltoheptaose [extracellular space] => ADP [cytosol] + H+ [cytosol] + Maltoheptaose [cytosol] + Phosphate [cytosol]

36. Mannotetraose transport via ABC transporter
   ATP [cytosol] + H2O [cytosol] + Mannotetraose [extracellular space] => ADP [cytosol] + H+ [cytosol] + Phosphate [cytosol] + Mannotetraose [cytosol]

37. Magnesium transport in/out via permease (no H+)
   Magnesium [extracellular space] => Magnesium [cytosol]
   Genes: WP_091081002.1 or WP_091090942.1

38. Manganese transport in via proton symport
   H+ [extracellular space] + Mn2+ [extracellular space] => H+ [cytosol] + Mn2+ [cytosol]
   Genes: WP_091087584.1

39. Sodium proton antiporter (H:NA is 2)
   Sodium [cytosol] + 2 H+ [extracellular space] => 2 H+ [cytosol] + Sodium [extracellular space]
   Genes: WP_091088658.1

40. O-antigen unit (O5) translocase
   H+ [periplasm] + Undecaprenyl diphosphate galactose-rhamnose-mannose-abequose-acetyl [cytosol] => H+ [cytosol] + Undecaprenyl diphosphate galactose-rhamnose-mannose-abequose-acetyl [periplasm]

41. O-antigen unit (O5) translocase
   Undecaprenyl diphosphate galactose-rhamnose-mannose-abequose-acetyl [periplasm] => Undecaprenyl diphosphate galactose-rhamnose-mannose-abequose-acetyl [extracellular space]

42. Pdima translocase
   Phthiocerol dimycocerosate A (Mtb) [cytosol] => Phthiocerol dimycocerosate A (Mtb) [extracellular space]

43. Phosphate transport via ABC system, EC 3.6.3.27
   ATP [cytosol] + H2O [cytosol] + Phosphate [extracellular space] => ADP [cytosol] + H+ [cytosol] + 2 Phosphate [cytosol]
   Genes: WP_091075056.1

44. L-proline transport via ABC system
   ATP [cytosol] + H2O [cytosol] + L-Proline [extracellular space] => ADP [cytosol] + H+ [cytosol] + Phosphate [cytosol] + L-Proline [cytosol]
   Genes: WP_091080194.1 and WP_091080198.1 and WP_091080201.1 and WP_091090444.1

45. D-ribose transport via ABC system, EC 3.6.3.17
   ATP [cytosol] + H2O [cytosol] + D-Ribose [extracellular space] => ADP [cytosol] + H+ [cytosol] + Phosphate [cytosol] + D-Ribose [cytosol]
   Genes: WP_091074911.1 and WP_091074913.1 and WP_091074915.1 and WP_091074917.1

46. Sulfate transport in via proton symport
   H+ [extracellular space] + Sulfate [extracellular space] => H+ [cytosol] + Sulfate [cytosol]
   Genes: WP_091075309.1 or WP_091075977.1

47. Sulfur diffusion
   Sulfur [extracellular space] <=> Sulfur [cytosol]
   Genes: none (spontaneous)

48. Sulfate transport via ABC system, EC 3.6.3.25
   ATP [cytosol] + H2O [cytosol] + Sulfate [extracellular space] => ADP [cytosol] + H+ [cytosol] + Phosphate [cytosol] + Sulfate [cytosol]
   Genes: WP_091075977.1

49. Taurine transport via ABC system, EC 3.6.3.36
   ATP [cytosol] + H2O [cytosol] + Taurine [extracellular space] => ADP [cytosol] + H+ [cytosol] + Phosphate [cytosol] + Taurine [cytosol]

50. Thiosulfate transport via ABC system, EC 3.6.3.25
   ATP [cytosol] + H2O [cytosol] + Thiosulfate [extracellular space] => ADP [cytosol] + H+ [cytosol] + Phosphate [cytosol] + Thiosulfate [cytosol]
   Genes: WP_091075977.1

51. Tetradecanoate transport via proton symport
   H+ [periplasm] + Tetradecanoate (n-C14:0) [periplasm] => H+ [cytosol] + Tetradecanoate (n-C14:0) [cytosol]
   Genes: WP_091075187.1

52. Trithionate transport
   Trithionate [extracellular space] => Trithionate [periplasm]

53. Xylotriose ABC transport
   ATP [cytosol] + H2O [cytosol] + Xylotriose [extracellular space] => ADP [cytosol] + H+ [cytosol] + Phosphate [cytosol] + Xylotriose [cytosol]

54. D-xylose transport via ABC system
   ATP [cytosol] + H2O [cytosol] + D-Xylose [extracellular space] => ADP [cytosol] + H+ [cytosol] + Phosphate [cytosol] + D-Xylose [cytosol]
   Genes: WP_091079148.1 and WP_091079153.1 and WP_091083272.1

55. Oligo-xylan ABC transport
   ATP [cytosol] + H2O [cytosol] + Xylan (4 backbone units, 1 glcur side chain) [extracellular space] => ADP [cytosol] + H+ [cytosol] + Phosphate [cytosol] + Xylan (4 backbone units, 1 glcur side chain) [cytosol]

56. Xylobiose ABC transport
   ATP [cytosol] + H2O [cytosol] + Xylobiose [extracellular space] => ADP [cytosol] + H+ [cytosol] + Phosphate [cytosol] + Xylobiose [cytosol]

57. D-xylose transport in via proton symport
   H+ [extracellular space] + D-Xylose [extracellular space] => H+ [cytosol] + D-Xylose [cytosol]
   Genes: WP_091089725.1

58. Cadminum transport out via antiport
   Cadmium [cytosol] + H+ [extracellular space] + Potassium [extracellular space] => H+ [cytosol] + Potassium [cytosol] + Cadmium [extracellular space]
   Genes: WP_091089964.1

59. NAKtr
   Potassium [cytosol] + Sodium [extracellular space] => Sodium [cytosol] + Potassium [extracellular space]
   Genes: WP_091081566.1

60. Potassium transport via uniport (facilitated diffusion)
   Potassium [extracellular space] => Potassium [cytosol]
   Genes: WP_091075073.1

61. Zinc transport out via antiport
   Zinc [cytosol] + H+ [extracellular space] + Potassium [extracellular space] => H+ [cytosol] + Potassium [cytosol] + Zinc [extracellular space]
   Genes: WP_091089964.1

62. Copper transport via ABC system, EC 3.6.3.4
   ATP [cytosol] + H2O [cytosol] + Cu2+ [extracellular space] => ADP [cytosol] + Cu2+ [cytosol] + H+ [cytosol] + Phosphate [cytosol]
   Genes: WP_091089590.1

63. Copper export via ATPase, EC 3.6.3.4
   ATP [cytosol] + Cu2+ [cytosol] + H2O [cytosol] => ADP [cytosol] + H+ [cytosol] + Phosphate [cytosol] + Cu2+ [extracellular space]
   Genes: WP_091074901.1 or WP_091074905.1 or WP_091084469.1 or WP_091089590.1

Subsystem: Transport